Pathway: O-Antigen nucleotide sugar biosynthesis - Rhodomicrobium vannielii
KEGG pathway rva00541
Organism: Rhodomicrobium vannielii (Prokaryotes > Bacteria > Alphaproteobacteria > Rhodomicrobium)
Projected from a reference pathway through KEGG orthologs, so not all of it need apply to this organism.
Class: Metabolism > Glycan biosynthesis and metabolism

## dTDP-L-Rha biosynthesis, Glc-1P => dTDP-L-Rha (module M00793, complete in this genome)
1) D-Glucose 1-phosphate => dTDP-glucose. dTTP + D-Glucose 1-phosphate <=> Diphosphate + dTDP-glucose (R02328, EC 2.7.7.24). Catalysed by glucose-1-phosphate thymidylyltransferase: Rvan_3089.
2) dTDP-glucose => dTDP-4-oxo-6-deoxy-D-glucose. dTDP-glucose <=> dTDP-4-oxo-6-deoxy-D-glucose + H2O (R06513, EC 4.2.1.46). Catalysed by dTDP-glucose 4,6-dehydratase: Rvan_3091.
3) dTDP-4-oxo-6-deoxy-D-glucose <=> dTDP-4-dehydro-beta-L-rhamnose (R06514, EC 5.1.3.13). Catalysed by dTDP-4-dehydrorhamnose 3,5-epimerase: Rvan_0845, Rvan_3092.
4) dTDP-4-dehydro-beta-L-rhamnose => dTDP-L-rhamnose. dTDP-L-rhamnose + NADP+ <=> dTDP-4-dehydro-beta-L-rhamnose + NADPH + H+ (R02777, EC 1.1.1.133). Catalysed by dTDP-4-dehydrorhamnose reductase: Rvan_3090.

## GDP-D-Rha biosynthesis, GDP-Man => GDP-D-Rha (module M01018, complete in this genome)
1) GDP-mannose => GDP-4-dehydro-6-deoxy-D-mannose. GDP-mannose <=> GDP-4-dehydro-6-deoxy-D-mannose + H2O (R00888, EC 4.2.1.47). Catalysed by GDPmannose 4,6-dehydratase: Rvan_2461.
2) GDP-4-dehydro-6-deoxy-D-mannose => GDP-6-deoxy-D-mannose. GDP-6-deoxy-D-mannose + NAD+ <=> GDP-4-dehydro-6-deoxy-D-mannose + NADH + H+ (R03397, EC 1.1.1.281). Catalysed by GDP-4-dehydro-6-deoxy-D-mannose reductase: Rvan_2460. Alternatively: GDP-6-deoxy-D-mannose + NADP+ <=> GDP-4-dehydro-6-deoxy-D-mannose + NADPH + H+ (R03399, EC 1.1.1.281). Catalysed by GDP-4-dehydro-6-deoxy-D-mannose reductase: Rvan_2460.

## CMP-KDO biosynthesis, ribulose-5P => CMP-KDO (module M00063, partly present)
1) D-Ribulose 5-phosphate <=> D-Arabinose 5-phosphate. D-Arabinose 5-phosphate <=> D-Ribulose 5-phosphate (R01530, EC 5.3.1.13). Catalysed by arabinose-5-phosphate isomerase: Rvan_1312.
2) D-Arabinose 5-phosphate => 3-Deoxy-D-manno-octulosonate 8-phosphate. 3-Deoxy-D-manno-octulosonate 8-phosphate + Orthophosphate <=> Phosphoenolpyruvate + D-Arabinose 5-phosphate + H2O (R03254, EC 2.5.1.55). Catalysed by 2-dehydro-3-deoxyphosphooctonate aldolase (KDO 8-P synthase): Rvan_0360.
3) 3-Deoxy-D-manno-octulosonate 8-phosphate => 3-Deoxy-D-manno-octulosonate. Reaction R03350. No gene is listed for this step.
4) 3-Deoxy-D-manno-octulosonate => CMP-3-deoxy-D-manno-octulosonate. CTP + 3-Deoxy-D-manno-octulosonate <=> Diphosphate + CMP-3-deoxy-D-manno-octulosonate (R03351, EC 2.7.7.38). Catalysed by 3-deoxy-manno-octulosonate cytidylyltransferase (CMP-KDO synthetase): Rvan_2970.

## UDP-GalNAcA biosynthesis, UDP-GlcNAc => UDP-GalNAcA (module M01036, partly present)
1) UDP-N-acetyl-alpha-D-glucosamine => UDP-N-acetyl-2-amino-2-deoxy-D-glucuronate. UDP-N-acetyl-alpha-D-glucosamine + 2 NAD+ + H2O <=> UDP-N-acetyl-2-amino-2-deoxy-D-glucuronate + 2 NADH + 2 H+ (R00421, EC 1.1.1.136). Catalysed by UDP-N-acetyl-D-glucosamine/UDP-N-acetyl-D-galactosamine dehydrogenase: Rvan_0399.
2) UDP-N-acetyl-2-amino-2-deoxy-D-glucuronate <=> UDP-N-acetyl-D-galactosaminuronic acid. Reaction R08706. No gene is listed for this step.
3) From the substrate of step 1: UDP-N-acetyl-alpha-D-glucosamine => UDP-N-acetyl-D-galactosamine. Reaction R00418. No gene is listed for this step.
4) UDP-N-acetyl-D-galactosamine => UDP-N-acetyl-D-galactosaminuronic acid. UDP-N-acetyl-D-galactosamine + 2 NAD+ + H2O <=> UDP-N-acetyl-D-galactosaminuronic acid + 2 NADH + 2 H+ (R06894, EC 1.1.1.-). Catalysed by UDP-N-acetyl-D-glucosamine/UDP-N-acetyl-D-galactosamine dehydrogenase: Rvan_0399.

## Further reactions
UDP-glucose => UDP-glucuronate. UDP-glucose + H2O + 2 NAD+ <=> UDP-glucuronate + 2 NADH + 2 H+ (R00286, EC 1.1.1.22). Catalysed by UDPglucose 6-dehydrogenase: Rvan_2278.
D-Glucose 1-phosphate <=> CDP-glucose. CTP + D-Glucose 1-phosphate <=> Diphosphate + CDP-glucose (R00956, EC 2.7.7.33). Catalysed by glucose-1-phosphate cytidylyltransferase: Rvan_0843.
UDP-N-acetyl-alpha-D-glucosamine <=> UDP-N-acetyl-D-mannosamine (R00420, EC 5.1.3.14). Catalysed by UDP-N-acetylglucosamine 2-epimerase (non-hydrolysing): Rvan_3525.
D-Mannose 1-phosphate <=> GDP-mannose. GTP + D-Mannose 1-phosphate <=> Diphosphate + GDP-mannose (R00885, EC 2.7.7.13). Catalysed by mannose-1-phosphate guanylyltransferase / mannose-6-phosphate isomerase: Rvan_2201, Rvan_2462.
D-Glucose 1-phosphate <=> UDP-glucose. UTP + D-Glucose 1-phosphate <=> Diphosphate + UDP-glucose (R00289, EC 2.7.7.9). Catalysed by UTP--glucose-1-phosphate uridylyltransferase: Rvan_1313.
N-Acetyl-alpha-D-glucosamine 1-phosphate => UDP-N-acetyl-alpha-D-glucosamine. UTP + N-Acetyl-alpha-D-glucosamine 1-phosphate <=> Diphosphate + UDP-N-acetyl-alpha-D-glucosamine (R00416, EC 2.7.7.23). Catalysed by bifunctional UDP-N-acetylglucosamine pyrophosphorylase / glucosamine-1-phosphate N-acetyltransferase: Rvan_0790.

## Modules complete in this genome
dTDP-L-Rha biosynthesis, Glc-1P => dTDP-L-Rha (M00793)
GDP-D-Rha biosynthesis, GDP-Man => GDP-D-Rha (M01018)
